A KEGG organism pathway
Organism: Thauera sp. GDN1 (Prokaryotes > Bacteria > Betaproteobacteria > Thauera)
Derived from the reference map by orthology, which does not show that the pathway is active here.
Only part of this genome's gene assignments is listed here.

Reaction sequence 1:
(1) L-Aspartate => 4-Phospho-L-aspartate. ATP + L-Aspartate <=> ADP + 4-Phospho-L-aspartate (R00480, EC 2.7.2.4). Catalysed by aspartate kinase: CKCBHOJB_01508.
(2) 4-Phospho-L-aspartate => L-Aspartate 4-semialdehyde. L-Aspartate 4-semialdehyde + Orthophosphate + NADP+ <=> 4-Phospho-L-aspartate + NADPH + H+ (R02291, EC 1.2.1.11). Catalysed by aspartate-semialdehyde dehydrogenase: asd (CKCBHOJB_01283).
(3) L-Aspartate 4-semialdehyde <=> L-Homoserine. L-Homoserine + NAD+ <=> L-Aspartate 4-semialdehyde + NADH + H+ (R01773, EC 1.1.1.3). Catalysed by homoserine dehydrogenase: hom (CKCBHOJB_02137). Alternatively: L-Homoserine + NADP+ <=> L-Aspartate 4-semialdehyde + NADPH + H+ (R01775, EC 1.1.1.3). Catalysed by homoserine dehydrogenase: hom.
(4) L-Homoserine => O-Phospho-L-homoserine. ATP + L-Homoserine <=> ADP + O-Phospho-L-homoserine (R01771, EC 2.7.1.39). Catalysed by phosphoserine / homoserine phosphotransferase: thrH (CKCBHOJB_00447); homoserine kinase type II: thrB (CKCBHOJB_03427).
(5) O-Phospho-L-homoserine => L-Threonine. O-Phospho-L-homoserine + H2O <=> L-Threonine + Orthophosphate (R01466, EC 4.2.3.1). Catalysed by threonine synthase: thrC (CKCBHOJB_02132).

Reaction sequence 2:
(1) Glycine + Lipoylprotein <=> [Protein]-S8-aminomethyldihydrolipoyllysine + CO2 (R03425, EC 1.4.4.2). Catalysed by glycine cleavage system P protein (glycine dehydrogenase): gcvP (CKCBHOJB_02706).
(2) [Protein]-S8-aminomethyldihydrolipoyllysine + Tetrahydrofolate <=> Dihydrolipoylprotein + 5,10-Methylenetetrahydrofolate + Ammonia (R04125, EC 2.1.2.10). Catalysed by glycine cleavage system T protein (aminomethyltransferase): gcvT (CKCBHOJB_02704).
(3) Dihydrolipoylprotein => Lipoylprotein. Dihydrolipoylprotein + NAD+ <=> Lipoylprotein + NADH + H+ (R03815, EC 1.8.1.4). Catalysed by dihydrolipoyl dehydrogenase: lpdA_1 (CKCBHOJB_01200), lpd (CKCBHOJB_01759), lpdA_2 (CKCBHOJB_02063).
(4) From the substrate of step 2: Glycine + Tetrahydrofolate => Ammonia + 5,10-Methylenetetrahydrofolate. Glycine + Tetrahydrofolate + NAD+ <=> 5,10-Methylenetetrahydrofolate + Ammonia + CO2 + NADH + H+ (R01221, EC 1.4.1.27). Catalysed by glycine cleavage system P protein (glycine dehydrogenase): gcvP; dihydrolipoyl dehydrogenase: lpdA_1, lpd, lpdA_2; glycine cleavage system T protein (aminomethyltransferase): gcvT; glycine cleavage system H protein: gcvH (CKCBHOJB_02705).

Reaction sequence 3 (genes listed for only part of it):
(1) Betaine => N,N-Dimethylglycine. Reaction R13016.
(2) N,N-Dimethylglycine => Sarcosine. Reaction R01564 or R01565 or R13028.
(3) Sarcosine => Glycine. Sarcosine + H2O + Oxygen <=> Glycine + Formaldehyde + Hydrogen peroxide (R00610, EC 1.5.3.1). Catalysed by sarcosine oxidase, subunit alpha: soxA_1 (CKCBHOJB_00441); sarcosine oxidase, subunit beta: soxB (CKCBHOJB_00439); sarcosine oxidase, subunit delta: soxD (CKCBHOJB_00440); sarcosine oxidase, subunit gamma: soxG (CKCBHOJB_00442). Alternatively: Sarcosine + Tetrahydrofolate + Oxygen <=> Glycine + 5,10-Methylenetetrahydrofolate + Hydrogen peroxide (R12967, EC 1.5.3.24). Catalysed by sarcosine oxidase, subunit alpha: soxA_1; sarcosine oxidase, subunit beta: soxB; sarcosine oxidase, subunit delta: soxD; sarcosine oxidase, subunit gamma: soxG.
(4) Glycine <=> L-Serine. 5,10-Methylenetetrahydrofolate + Glycine + H2O <=> Tetrahydrofolate + L-Serine (R00945, EC 2.1.2.1). Catalysed by glycine hydroxymethyltransferase: glyA (CKCBHOJB_00437), glyA1 (CKCBHOJB_01150).
(5) L-Serine => Pyruvate. L-Serine <=> Pyruvate + Ammonia (R00220, EC 4.3.1.17, 4.3.1.19). Catalysed by L-serine dehydratase: sdaA_1 (CKCBHOJB_00361), sdaA_2 (CKCBHOJB_00438); threonine dehydratase: ilvA (CKCBHOJB_03241).

Reaction sequence 4 (genes listed for only part of it):
(1) 3-Phospho-D-glycerate <=> 3-Phosphonooxypyruvate. Reaction R01513.
(2) 3-Phosphonooxypyruvate <=> O-Phospho-L-serine. O-Phospho-L-serine + 2-Oxoglutarate <=> 3-Phosphonooxypyruvate + L-Glutamate (R04173, EC 2.6.1.52). Catalysed by phosphoserine aminotransferase: serC_1 (CKCBHOJB_01305), serC_2 (CKCBHOJB_02999).
(3) O-Phospho-L-serine => L-Serine. O-Phospho-L-serine + H2O <=> L-Serine + Orthophosphate (R00582, EC 3.1.3.3). Catalysed by phosphoserine phosphatase: serB (CKCBHOJB_01915); phosphoserine / homoserine phosphotransferase: thrH.

Further reactions:
  L-Threonine <=> Glycine. L-Threonine <=> Glycine + Acetaldehyde (R00751, EC 4.1.2.48). Catalysed by threonine aldolase: ltaE (CKCBHOJB_00363).
  Creatine => Sarcosine. Creatine + H2O <=> Sarcosine + Urea (R01566, EC 3.5.3.3). Catalysed by creatinase: CKCBHOJB_00425.
  Glycine <=> L-Allothreonine. L-Allothreonine <=> Glycine + Acetaldehyde (R06171, EC 4.1.2.48). Catalysed by threonine aldolase: ltaE.
  L-Allothreonine => L-2-Amino-3-oxobutanoic acid. L-Allothreonine + NADP+ <=> L-2-Amino-3-oxobutanoic acid + NADPH + H+ (R10851, EC 1.1.1.381). Catalysed by 3-hydroxy acid dehydrogenase / malonic semialdehyde reductase: ydfG (CKCBHOJB_03338).
  L-Threonine => 2-Oxobutanoate. L-Threonine <=> 2-Oxobutanoate + Ammonia (R00996, EC 4.3.1.19). Catalysed by threonine dehydratase: ilvA.
  L-Serine => Phosphatidylserine. CDP-diacylglycerol + L-Serine <=> CMP + Phosphatidylserine (R01800, EC 2.7.8.8). Catalysed by CDP-diacylglycerol---serine O-phosphatidyltransferase: CKCBHOJB_02499.
  L-Serine => L-Tryptophan. L-Serine + Indoleglycerol phosphate <=> L-Tryptophan + D-Glyceraldehyde 3-phosphate + H2O (R02722, EC 4.2.1.20). Catalysed by tryptophan synthase alpha chain: trpA (CKCBHOJB_01289); tryptophan synthase beta chain: trpB_2 (CKCBHOJB_01288); tryptophan synthase beta chain: trpB_1 (CKCBHOJB_00548).
  D-Glycerate => 2-Phospho-D-glycerate. D-Glycerate + ATP <=> 2-Phospho-D-glycerate + ADP (R08572, EC 2.7.1.165). Catalysed by glycerate 2-kinase: garK (CKCBHOJB_00048).
  2-Phospho-D-glycerate <=> 3-Phospho-D-glycerate (R01518, EC 5.4.2.11, 5.4.2.12). Catalysed by 2,3-bisphosphoglycerate-independent phosphoglycerate mutase: gpmI (CKCBHOJB_00014); 2,3-bisphosphoglycerate-dependent phosphoglycerate mutase: pspA (CKCBHOJB_01154).

This pathway is Glycine, serine and threonine metabolism - Thauera sp. GDN1.
KEGG pathway thag00260
Class: Metabolism > Amino acid metabolism

Serine is derived from 3-phospho-D-glycerate, an intermediate of glycolysis, and glycine is derived from serine. Threonine is an essential amino acid, which animals cannot synthesize. In bacteria and plants, threonine is derived from aspartate.

Modules complete in this genome:
  Threonine biosynthesis, aspartate => homoserine => threonine (M00018)
  Glycine cleavage system (M00621)
